# Ribosome biogenesis in eukaryotes - Chiloscyllium punctatum (brownbanded bambooshark) (part 1 of 3)
KEGG pathway cpun03008
Organism: Chiloscyllium punctatum (brownbanded bambooshark) (Eukaryotes > Animals > other Vertebrates > Cartilaginous fishes)
Derived from the reference map by orthology, which does not show that the pathway is active here.
Class: Genetic Information Processing > Translation

[Genes]
pop1 (140476877): ribonuclease P/MRP protein subunit POP1 [K01164; EC 3.1.26.5]
140463754: small subunit 18S ribosomal RNA [K01979]
140463755: small subunit 18S ribosomal RNA [K01979]
140469712: small subunit 18S ribosomal RNA [K01979]
140471367: small subunit 18S ribosomal RNA [K01979]
140471978: small subunit 18S ribosomal RNA [K01979]
140471980: small subunit 18S ribosomal RNA [K01979]
140471981: small subunit 18S ribosomal RNA [K01979]
140471982: small subunit 18S ribosomal RNA [K01979]
140471983: small subunit 18S ribosomal RNA [K01979]
140471984: small subunit 18S ribosomal RNA [K01979]
140471985: small subunit 18S ribosomal RNA [K01979]
140471986: small subunit 18S ribosomal RNA [K01979]
140471987: small subunit 18S ribosomal RNA [K01979]
140471989: small subunit 18S ribosomal RNA [K01979]
140471991: small subunit 18S ribosomal RNA [K01979]
140471992: small subunit 18S ribosomal RNA [K01979]
140471993: small subunit 18S ribosomal RNA [K01979]
140471994: small subunit 18S ribosomal RNA [K01979]
140471995: small subunit 18S ribosomal RNA [K01979]
140472068: small subunit 18S ribosomal RNA [K01979]
140472069: small subunit 18S ribosomal RNA [K01979]
140472072: small subunit 18S ribosomal RNA [K01979]
140472073: small subunit 18S ribosomal RNA [K01979]
140472074: small subunit 18S ribosomal RNA [K01979]
140472075: small subunit 18S ribosomal RNA [K01979]
140472076: small subunit 18S ribosomal RNA [K01979]
140472077: small subunit 18S ribosomal RNA [K01979]
140472078: small subunit 18S ribosomal RNA [K01979]
140472079: small subunit 18S ribosomal RNA [K01979]
140472080: small subunit 18S ribosomal RNA [K01979]
140472081: small subunit 18S ribosomal RNA [K01979]
140472084: small subunit 18S ribosomal RNA [K01979]
140472120: small subunit 18S ribosomal RNA [K01979]
140472121: small subunit 18S ribosomal RNA [K01979]
140472123: small subunit 18S ribosomal RNA [K01979]
140472125: small subunit 18S ribosomal RNA [K01979]
140472126: small subunit 18S ribosomal RNA [K01979]
140472127: small subunit 18S ribosomal RNA [K01979]
140472128: small subunit 18S ribosomal RNA [K01979]
140472129: small subunit 18S ribosomal RNA [K01979]
140472130: small subunit 18S ribosomal RNA [K01979]
140472131: small subunit 18S ribosomal RNA [K01979]
140472132: small subunit 18S ribosomal RNA [K01979]
140472133: small subunit 18S ribosomal RNA [K01979]
140472136: small subunit 18S ribosomal RNA [K01979]
140472161: small subunit 18S ribosomal RNA [K01979]
140472162: small subunit 18S ribosomal RNA [K01979]
140472163: small subunit 18S ribosomal RNA [K01979]
140472165: small subunit 18S ribosomal RNA [K01979]
140472167: small subunit 18S ribosomal RNA [K01979]
140472168: small subunit 18S ribosomal RNA [K01979]
140472169: small subunit 18S ribosomal RNA [K01979]
140472170: small subunit 18S ribosomal RNA [K01979]
140472171: small subunit 18S ribosomal RNA [K01979]
140472172: small subunit 18S ribosomal RNA [K01979]
140472173: small subunit 18S ribosomal RNA [K01979]
140472174: small subunit 18S ribosomal RNA [K01979]
140472229: small subunit 18S ribosomal RNA [K01979]
140472230: small subunit 18S ribosomal RNA [K01979]
140472231: small subunit 18S ribosomal RNA [K01979]
140472232: small subunit 18S ribosomal RNA [K01979]
140472233: small subunit 18S ribosomal RNA [K01979]
140472235: small subunit 18S ribosomal RNA [K01979]
140472236: small subunit 18S ribosomal RNA [K01979]
140472237: small subunit 18S ribosomal RNA [K01979]
140472239: small subunit 18S ribosomal RNA [K01979]
140472240: small subunit 18S ribosomal RNA [K01979]
140472241: small subunit 18S ribosomal RNA [K01979]
140472273: small subunit 18S ribosomal RNA [K01979]
140472274: small subunit 18S ribosomal RNA [K01979]
140472275: small subunit 18S ribosomal RNA [K01979]
140472276: small subunit 18S ribosomal RNA [K01979]
140472279: small subunit 18S ribosomal RNA [K01979]
140472280: small subunit 18S ribosomal RNA [K01979]
140472281: small subunit 18S ribosomal RNA [K01979]
140472282: small subunit 18S ribosomal RNA [K01979]
140472283: small subunit 18S ribosomal RNA [K01979]
140472284: small subunit 18S ribosomal RNA [K01979]
140472285: small subunit 18S ribosomal RNA [K01979]
140472316: small subunit 18S ribosomal RNA [K01979]
140472317: small subunit 18S ribosomal RNA [K01979]
140472318: small subunit 18S ribosomal RNA [K01979]
140472320: small subunit 18S ribosomal RNA [K01979]
140472322: small subunit 18S ribosomal RNA [K01979]
140472323: small subunit 18S ribosomal RNA [K01979]
140472324: small subunit 18S ribosomal RNA [K01979]
140472325: small subunit 18S ribosomal RNA [K01979]
140472326: small subunit 18S ribosomal RNA [K01979]
140472327: small subunit 18S ribosomal RNA [K01979]
140472328: small subunit 18S ribosomal RNA [K01979]
140472356: small subunit 18S ribosomal RNA [K01979]
140472357: small subunit 18S ribosomal RNA [K01979]
140472358: small subunit 18S ribosomal RNA [K01979]
140472360: small subunit 18S ribosomal RNA [K01979]
140472361: small subunit 18S ribosomal RNA [K01979]
140472363: small subunit 18S ribosomal RNA [K01979]
140472364: small subunit 18S ribosomal RNA [K01979]
140472365: small subunit 18S ribosomal RNA [K01979]
140472366: small subunit 18S ribosomal RNA [K01979]
140472367: small subunit 18S ribosomal RNA [K01979]
140472404: small subunit 18S ribosomal RNA [K01979]
140472405: small subunit 18S ribosomal RNA [K01979]
140472406: small subunit 18S ribosomal RNA [K01979]
140472407: small subunit 18S ribosomal RNA [K01979]
140472408: small subunit 18S ribosomal RNA [K01979]
140472411: small subunit 18S ribosomal RNA [K01979]
140472412: small subunit 18S ribosomal RNA [K01979]
140472413: small subunit 18S ribosomal RNA [K01979]
140472414: small subunit 18S ribosomal RNA [K01979]
140472415: small subunit 18S ribosomal RNA [K01979]
140472464: small subunit 18S ribosomal RNA [K01979]
140472465: small subunit 18S ribosomal RNA [K01979]
140472466: small subunit 18S ribosomal RNA [K01979]
140472467: small subunit 18S ribosomal RNA [K01979]
140472469: small subunit 18S ribosomal RNA [K01979]
140472470: small subunit 18S ribosomal RNA [K01979]
140472471: small subunit 18S ribosomal RNA [K01979]
140472496: small subunit 18S ribosomal RNA [K01979]
140472497: small subunit 18S ribosomal RNA [K01979]
140472498: small subunit 18S ribosomal RNA [K01979]
140472500: small subunit 18S ribosomal RNA [K01979]
140472501: small subunit 18S ribosomal RNA [K01979]
140472502: small subunit 18S ribosomal RNA [K01979]
140472503: small subunit 18S ribosomal RNA [K01979]
140472505: small subunit 18S ribosomal RNA [K01979]
140472519: small subunit 18S ribosomal RNA [K01979]
140472520: small subunit 18S ribosomal RNA [K01979]
140472527: small subunit 18S ribosomal RNA [K01979]
140472528: small subunit 18S ribosomal RNA [K01979]
140472535: small subunit 18S ribosomal RNA [K01979]
140472537: small subunit 18S ribosomal RNA [K01979]
140472538: small subunit 18S ribosomal RNA [K01979]
140472539: small subunit 18S ribosomal RNA [K01979]
140472540: small subunit 18S ribosomal RNA [K01979]
140472541: small subunit 18S ribosomal RNA [K01979]
140472542: small subunit 18S ribosomal RNA [K01979]
140472569: small subunit 18S ribosomal RNA [K01979]
140472570: small subunit 18S ribosomal RNA [K01979]
140472571: small subunit 18S ribosomal RNA [K01979]
140472572: small subunit 18S ribosomal RNA [K01979]
140472573: small subunit 18S ribosomal RNA [K01979]
140472575: small subunit 18S ribosomal RNA [K01979]
140472576: small subunit 18S ribosomal RNA [K01979]
140472599: small subunit 18S ribosomal RNA [K01979]
140472600: small subunit 18S ribosomal RNA [K01979]
140472601: small subunit 18S ribosomal RNA [K01979]
140472602: small subunit 18S ribosomal RNA [K01979]
140472603: small subunit 18S ribosomal RNA [K01979]
140472604: small subunit 18S ribosomal RNA [K01979]
140472605: small subunit 18S ribosomal RNA [K01979]
140472622: small subunit 18S ribosomal RNA [K01979]
140472623: small subunit 18S ribosomal RNA [K01979]
140472624: small subunit 18S ribosomal RNA [K01979]
140472625: small subunit 18S ribosomal RNA [K01979]
140472626: small subunit 18S ribosomal RNA [K01979]
140472627: small subunit 18S ribosomal RNA [K01979]
140472628: small subunit 18S ribosomal RNA [K01979]
140472630: small subunit 18S ribosomal RNA [K01979]
140472653: small subunit 18S ribosomal RNA [K01979]
140472654: small subunit 18S ribosomal RNA [K01979]
140472655: small subunit 18S ribosomal RNA [K01979]
140472656: small subunit 18S ribosomal RNA [K01979]
140472657: small subunit 18S ribosomal RNA [K01979]
140472658: small subunit 18S ribosomal RNA [K01979]
140472659: small subunit 18S ribosomal RNA [K01979]
140472737: small subunit 18S ribosomal RNA [K01979]
140472738: small subunit 18S ribosomal RNA [K01979]
140472747: small subunit 18S ribosomal RNA [K01979]
140472751: small subunit 18S ribosomal RNA [K01979]
140472753: small subunit 18S ribosomal RNA [K01979]
140472754: small subunit 18S ribosomal RNA [K01979]
140472755: small subunit 18S ribosomal RNA [K01979]
140472756: small subunit 18S ribosomal RNA [K01979]
140472757: small subunit 18S ribosomal RNA [K01979]
140472778: small subunit 18S ribosomal RNA [K01979]
140472779: small subunit 18S ribosomal RNA [K01979]
140472780: small subunit 18S ribosomal RNA [K01979]
140472781: small subunit 18S ribosomal RNA [K01979]
140472782: small subunit 18S ribosomal RNA [K01979]
140472783: small subunit 18S ribosomal RNA [K01979]
140472802: small subunit 18S ribosomal RNA [K01979]
140472809: small subunit 18S ribosomal RNA [K01979]
140472810: small subunit 18S ribosomal RNA [K01979]
140472816: small subunit 18S ribosomal RNA [K01979]
140472817: small subunit 18S ribosomal RNA [K01979]
140472818: small subunit 18S ribosomal RNA [K01979]
140472827: small subunit 18S ribosomal RNA [K01979]
140472904: small subunit 18S ribosomal RNA [K01979]
140472905: small subunit 18S ribosomal RNA [K01979]
140472906: small subunit 18S ribosomal RNA [K01979]
140472907: small subunit 18S ribosomal RNA [K01979]
140472908: small subunit 18S ribosomal RNA [K01979]
140472909: small subunit 18S ribosomal RNA [K01979]
140472926: small subunit 18S ribosomal RNA [K01979]
140472932: small subunit 18S ribosomal RNA [K01979]
140472933: small subunit 18S ribosomal RNA [K01979]
140472936: small subunit 18S ribosomal RNA [K01979]
140472937: small subunit 18S ribosomal RNA [K01979]
140472938: small subunit 18S ribosomal RNA [K01979]
140472939: small subunit 18S ribosomal RNA [K01979]
140472940: small subunit 18S ribosomal RNA [K01979]
140472956: small subunit 18S ribosomal RNA [K01979]
140472957: small subunit 18S ribosomal RNA [K01979]
140472958: small subunit 18S ribosomal RNA [K01979]
140472959: small subunit 18S ribosomal RNA [K01979]
140472960: small subunit 18S ribosomal RNA [K01979]
140472974: small subunit 18S ribosomal RNA [K01979]
140472975: small subunit 18S ribosomal RNA [K01979]
140472988: small subunit 18S ribosomal RNA [K01979]
140472989: small subunit 18S ribosomal RNA [K01979]
140472990: small subunit 18S ribosomal RNA [K01979]
140472991: small subunit 18S ribosomal RNA [K01979]
140472992: small subunit 18S ribosomal RNA [K01979]
140473015: small subunit 18S ribosomal RNA [K01979]
140473017: small subunit 18S ribosomal RNA [K01979]
140473023: small subunit 18S ribosomal RNA [K01979]
140473024: small subunit 18S ribosomal RNA [K01979]
140473028: small subunit 18S ribosomal RNA [K01979]
140473029: small subunit 18S ribosomal RNA [K01979]
140473030: small subunit 18S ribosomal RNA [K01979]
140473031: small subunit 18S ribosomal RNA [K01979]
140473032: small subunit 18S ribosomal RNA [K01979]
140473044: small subunit 18S ribosomal RNA [K01979]
140473046: small subunit 18S ribosomal RNA [K01979]
140473054: small subunit 18S ribosomal RNA [K01979]
140473057: small subunit 18S ribosomal RNA [K01979]
140473058: small subunit 18S ribosomal RNA [K01979]
140473059: small subunit 18S ribosomal RNA [K01979]
140473060: small subunit 18S ribosomal RNA [K01979]
140473061: small subunit 18S ribosomal RNA [K01979]
140473062: small subunit 18S ribosomal RNA [K01979]
140473077: small subunit 18S ribosomal RNA [K01979]
140473079: small subunit 18S ribosomal RNA [K01979]
140473080: small subunit 18S ribosomal RNA [K01979]
140473081: small subunit 18S ribosomal RNA [K01979]
140473082: small subunit 18S ribosomal RNA [K01979]
140473095: small subunit 18S ribosomal RNA [K01979]
140473096: small subunit 18S ribosomal RNA [K01979]
140473097: small subunit 18S ribosomal RNA [K01979]
140473106: small subunit 18S ribosomal RNA [K01979]
140473113: small subunit 18S ribosomal RNA [K01979]
140473114: small subunit 18S ribosomal RNA [K01979]
140473115: small subunit 18S ribosomal RNA [K01979]
140473124: small subunit 18S ribosomal RNA [K01979]
140473128: small subunit 18S ribosomal RNA [K01979]
140473130: small subunit 18S ribosomal RNA [K01979]
140473131: small subunit 18S ribosomal RNA [K01979]
140473132: small subunit 18S ribosomal RNA [K01979]
140473148: small subunit 18S ribosomal RNA [K01979]
140473149: small subunit 18S ribosomal RNA [K01979]
140473150: small subunit 18S ribosomal RNA [K01979]
140473159: small subunit 18S ribosomal RNA [K01979]
140473163: small subunit 18S ribosomal RNA [K01979]
140473164: small subunit 18S ribosomal RNA [K01979]
140473165: small subunit 18S ribosomal RNA [K01979]
140473174: small subunit 18S ribosomal RNA [K01979]
140473176: small subunit 18S ribosomal RNA [K01979]
140473179: small subunit 18S ribosomal RNA [K01979]
140473180: small subunit 18S ribosomal RNA [K01979]
140473181: small subunit 18S ribosomal RNA [K01979]
140473182: small subunit 18S ribosomal RNA [K01979]
140473183: small subunit 18S ribosomal RNA [K01979]
140473207: small subunit 18S ribosomal RNA [K01979]
140473212: small subunit 18S ribosomal RNA [K01979]
140473213: small subunit 18S ribosomal RNA [K01979]
140473214: small subunit 18S ribosomal RNA [K01979]
140473223: small subunit 18S ribosomal RNA [K01979]
140473229: small subunit 18S ribosomal RNA [K01979]
140473230: small subunit 18S ribosomal RNA [K01979]
140473231: small subunit 18S ribosomal RNA [K01979]
140473232: small subunit 18S ribosomal RNA [K01979]
140473242: small subunit 18S ribosomal RNA [K01979]
140473244: small subunit 18S ribosomal RNA [K01979]
140473245: small subunit 18S ribosomal RNA [K01979]
140473246: small subunit 18S ribosomal RNA [K01979]
140473253: small subunit 18S ribosomal RNA [K01979]
140473254: small subunit 18S ribosomal RNA [K01979]
140473256: small subunit 18S ribosomal RNA [K01979]
140473257: small subunit 18S ribosomal RNA [K01979]
140473258: small subunit 18S ribosomal RNA [K01979]
140473267: small subunit 18S ribosomal RNA [K01979]
140473275: small subunit 18S ribosomal RNA [K01979]
140473276: small subunit 18S ribosomal RNA [K01979]
140473277: small subunit 18S ribosomal RNA [K01979]
140473286: small subunit 18S ribosomal RNA [K01979]
140473288: small subunit 18S ribosomal RNA [K01979]
140473295: small subunit 18S ribosomal RNA [K01979]
140473296: small subunit 18S ribosomal RNA [K01979]
140473298: small subunit 18S ribosomal RNA [K01979]
140473299: small subunit 18S ribosomal RNA [K01979]
140473308: small subunit 18S ribosomal RNA [K01979]
140473310: small subunit 18S ribosomal RNA [K01979]
140473311: small subunit 18S ribosomal RNA [K01979]
140473313: small subunit 18S ribosomal RNA [K01979]
140473321: small subunit 18S ribosomal RNA [K01979]
140473325: small subunit 18S ribosomal RNA [K01979]
140473331: small subunit 18S ribosomal RNA [K01979]
140473332: small subunit 18S ribosomal RNA [K01979]
140473335: small subunit 18S ribosomal RNA [K01979]
140473342: small subunit 18S ribosomal RNA [K01979]
140473343: small subunit 18S ribosomal RNA [K01979]
140473346: small subunit 18S ribosomal RNA [K01979]
140473352: small subunit 18S ribosomal RNA [K01979]
140473353: small subunit 18S ribosomal RNA [K01979]
140473361: small subunit 18S ribosomal RNA [K01979]
140473362: small subunit 18S ribosomal RNA [K01979]
140473364: small subunit 18S ribosomal RNA [K01979]
140473365: small subunit 18S ribosomal RNA [K01979]
140473372: small subunit 18S ribosomal RNA [K01979]
140473373: small subunit 18S ribosomal RNA [K01979]
140473375: small subunit 18S ribosomal RNA [K01979]
140473376: small subunit 18S ribosomal RNA [K01979]
140473377: small subunit 18S ribosomal RNA [K01979]
140473386: small subunit 18S ribosomal RNA [K01979]
140473436: small subunit 18S ribosomal RNA [K01979]
140473437: small subunit 18S ribosomal RNA [K01979]
140473441: small subunit 18S ribosomal RNA [K01979]
140473442: small subunit 18S ribosomal RNA [K01979]
140473443: small subunit 18S ribosomal RNA [K01979]
140473452: small subunit 18S ribosomal RNA [K01979]
140473457: small subunit 18S ribosomal RNA [K01979]
140473459: small subunit 18S ribosomal RNA [K01979]
140473493: small subunit 18S ribosomal RNA [K01979]
140473499: small subunit 18S ribosomal RNA [K01979]
140473500: small subunit 18S ribosomal RNA [K01979]
140473502: small subunit 18S ribosomal RNA [K01979]
140473503: small subunit 18S ribosomal RNA [K01979]
140473504: small subunit 18S ribosomal RNA [K01979]
140473512: small subunit 18S ribosomal RNA [K01979]
140473514: small subunit 18S ribosomal RNA [K01979]
140473521: small subunit 18S ribosomal RNA [K01979]
140473522: small subunit 18S ribosomal RNA [K01979]
140473525: small subunit 18S ribosomal RNA [K01979]
140473533: small subunit 18S ribosomal RNA [K01979]
140473534: small subunit 18S ribosomal RNA [K01979]
140473539: small subunit 18S ribosomal RNA [K01979]
140473540: small subunit 18S ribosomal RNA [K01979]
140473548: small subunit 18S ribosomal RNA [K01979]
140473555: small subunit 18S ribosomal RNA [K01979]
140473556: small subunit 18S ribosomal RNA [K01979]
140473558: small subunit 18S ribosomal RNA [K01979]
140473559: small subunit 18S ribosomal RNA [K01979]
140473566: small subunit 18S ribosomal RNA [K01979]
140473567: small subunit 18S ribosomal RNA [K01979]
140473570: small subunit 18S ribosomal RNA [K01979]
140473577: small subunit 18S ribosomal RNA [K01979]
140473578: small subunit 18S ribosomal RNA [K01979]
140473582: small subunit 18S ribosomal RNA [K01979]
140473583: small subunit 18S ribosomal RNA [K01979]
140473589: small subunit 18S ribosomal RNA [K01979]
140473590: small subunit 18S ribosomal RNA [K01979]
140473593: small subunit 18S ribosomal RNA [K01979]
140473594: small subunit 18S ribosomal RNA [K01979]
140473600: small subunit 18S ribosomal RNA [K01979]
140473601: small subunit 18S ribosomal RNA [K01979]
140473606: small subunit 18S ribosomal RNA [K01979]
140473607: small subunit 18S ribosomal RNA [K01979]
140473610: small subunit 18S ribosomal RNA [K01979]
140473617: small subunit 18S ribosomal RNA [K01979]
140473618: small subunit 18S ribosomal RNA [K01979]
140473620: small subunit 18S ribosomal RNA [K01979]
140473621: small subunit 18S ribosomal RNA [K01979]
140473622: small subunit 18S ribosomal RNA [K01979]
140473630: small subunit 18S ribosomal RNA [K01979]
140473632: small subunit 18S ribosomal RNA [K01979]
140473637: small subunit 18S ribosomal RNA [K01979]
140473638: small subunit 18S ribosomal RNA [K01979]
140473639: small subunit 18S ribosomal RNA [K01979]
140473642: small subunit 18S ribosomal RNA [K01979]
140473649: small subunit 18S ribosomal RNA [K01979]
140473650: small subunit 18S ribosomal RNA [K01979]
140473652: small subunit 18S ribosomal RNA [K01979]
140473657: small subunit 18S ribosomal RNA [K01979]
140473659: small subunit 18S ribosomal RNA [K01979]
140473664: small subunit 18S ribosomal RNA [K01979]
140473665: small subunit 18S ribosomal RNA [K01979]
140473669: small subunit 18S ribosomal RNA [K01979]
140473670: small subunit 18S ribosomal RNA [K01979]
140473671: small subunit 18S ribosomal RNA [K01979]
140473679: small subunit 18S ribosomal RNA [K01979]
140473685: small subunit 18S ribosomal RNA [K01979]
140473686: small subunit 18S ribosomal RNA [K01979]
140473694: small subunit 18S ribosomal RNA [K01979]
140473701: small subunit 18S ribosomal RNA [K01979]
140473702: small subunit 18S ribosomal RNA [K01979]
140473712: small subunit 18S ribosomal RNA [K01979]
140473713: small subunit 18S ribosomal RNA [K01979]
140473719: small subunit 18S ribosomal RNA [K01979]
140473724: small subunit 18S ribosomal RNA [K01979]
140473725: small subunit 18S ribosomal RNA [K01979]
140473732: small subunit 18S ribosomal RNA [K01979]
140473733: small subunit 18S ribosomal RNA [K01979]
140473734: small subunit 18S ribosomal RNA [K01979]
140473746: small subunit 18S ribosomal RNA [K01979]
140473749: small subunit 18S ribosomal RNA [K01979]
140473755: small subunit 18S ribosomal RNA [K01979]
140473756: small subunit 18S ribosomal RNA [K01979]
140473764: small subunit 18S ribosomal RNA [K01979]
140473765: small subunit 18S ribosomal RNA [K01979]
140473767: small subunit 18S ribosomal RNA [K01979]
140473773: small subunit 18S ribosomal RNA [K01979]
140473774: small subunit 18S ribosomal RNA [K01979]
140473779: small subunit 18S ribosomal RNA [K01979]
140473781: small subunit 18S ribosomal RNA [K01979]
140473783: small subunit 18S ribosomal RNA [K01979]
140473790: small subunit 18S ribosomal RNA [K01979]
140473791: small subunit 18S ribosomal RNA [K01979]
140473793: small subunit 18S ribosomal RNA [K01979]
140473794: small subunit 18S ribosomal RNA [K01979]
140473800: small subunit 18S ribosomal RNA [K01979]
140473801: small subunit 18S ribosomal RNA [K01979]
140473804: small subunit 18S ribosomal RNA [K01979]
140473809: small subunit 18S ribosomal RNA [K01979]
140473811: small subunit 18S ribosomal RNA [K01979]
140473814: small subunit 18S ribosomal RNA [K01979]
140473821: small subunit 18S ribosomal RNA [K01979]
140473822: small subunit 18S ribosomal RNA [K01979]
140473825: small subunit 18S ribosomal RNA [K01979]
140473832: small subunit 18S ribosomal RNA [K01979]
140473833: small subunit 18S ribosomal RNA [K01979]
140473840: small subunit 18S ribosomal RNA [K01979]
140473841: small subunit 18S ribosomal RNA [K01979]
140473848: small subunit 18S ribosomal RNA [K01979]
140473855: small subunit 18S ribosomal RNA [K01979]
140473856: small subunit 18S ribosomal RNA [K01979]
140473864: small subunit 18S ribosomal RNA [K01979]
140473871: small subunit 18S ribosomal RNA [K01979]
140473872: small subunit 18S ribosomal RNA [K01979]
140473878: small subunit 18S ribosomal RNA [K01979]
140473880: small subunit 18S ribosomal RNA [K01979]
140473884: small subunit 18S ribosomal RNA [K01979]
140473885: small subunit 18S ribosomal RNA [K01979]
140473895: small subunit 18S ribosomal RNA [K01979]
140473896: small subunit 18S ribosomal RNA [K01979]
140473902: small subunit 18S ribosomal RNA [K01979]
140473908: small subunit 18S ribosomal RNA [K01979]
140473910: small subunit 18S ribosomal RNA [K01979]
140473911: small subunit 18S ribosomal RNA [K01979]
140473943: small subunit 18S ribosomal RNA [K01979]
140473949: small subunit 18S ribosomal RNA [K01979]
140473950: small subunit 18S ribosomal RNA [K01979]
140473958: small subunit 18S ribosomal RNA [K01979]
140473959: small subunit 18S ribosomal RNA [K01979]
140473967: small subunit 18S ribosomal RNA [K01979]
140473974: small subunit 18S ribosomal RNA [K01979]
140473975: small subunit 18S ribosomal RNA [K01979]
140473979: small subunit 18S ribosomal RNA [K01979]
140473980: small subunit 18S ribosomal RNA [K01979]
140473989: small subunit 18S ribosomal RNA [K01979]
140473990: small subunit 18S ribosomal RNA [K01979]
140473991: small subunit 18S ribosomal RNA [K01979]
140474000: small subunit 18S ribosomal RNA [K01979]
140474009: small subunit 18S ribosomal RNA [K01979]
140474010: small subunit 18S ribosomal RNA [K01979]
140474017: small subunit 18S ribosomal RNA [K01979]
140474018: small subunit 18S ribosomal RNA [K01979]
140474019: small subunit 18S ribosomal RNA [K01979]
140474025: small subunit 18S ribosomal RNA [K01979]
140474026: small subunit 18S ribosomal RNA [K01979]
140474027: small subunit 18S ribosomal RNA [K01979]
140474032: small subunit 18S ribosomal RNA [K01979]
140474033: small subunit 18S ribosomal RNA [K01979]
140474065: small subunit 18S ribosomal RNA [K01979]
140474066: small subunit 18S ribosomal RNA [K01979]
140474067: small subunit 18S ribosomal RNA [K01979]
140474073: small subunit 18S ribosomal RNA [K01979]
140474074: small subunit 18S ribosomal RNA [K01979]
140474081: small subunit 18S ribosomal RNA [K01979]
140474082: small subunit 18S ribosomal RNA [K01979]
140474112: small subunit 18S ribosomal RNA [K01979]
140474117: small subunit 18S ribosomal RNA [K01979]
140474118: small subunit 18S ribosomal RNA [K01979]
140474125: small subunit 18S ribosomal RNA [K01979]
140474126: small subunit 18S ribosomal RNA [K01979]
140474134: small subunit 18S ribosomal RNA [K01979]
140474135: small subunit 18S ribosomal RNA [K01979]
140474139: small subunit 18S ribosomal RNA [K01979]
140474140: small subunit 18S ribosomal RNA [K01979]
140474149: small subunit 18S ribosomal RNA [K01979]
140474150: small subunit 18S ribosomal RNA [K01979]
140474156: small subunit 18S ribosomal RNA [K01979]
140474157: small subunit 18S ribosomal RNA [K01979]
140474162: small subunit 18S ribosomal RNA [K01979]
140474163: small subunit 18S ribosomal RNA [K01979]
140474169: small subunit 18S ribosomal RNA [K01979]
140474171: small subunit 18S ribosomal RNA [K01979]
140474175: small subunit 18S ribosomal RNA [K01979]
140474176: small subunit 18S ribosomal RNA [K01979]
140474184: small subunit 18S ribosomal RNA [K01979]
140474185: small subunit 18S ribosomal RNA [K01979]
140474187: small subunit 18S ribosomal RNA [K01979]
140474191: small subunit 18S ribosomal RNA [K01979]
140474201: small subunit 18S ribosomal RNA [K01979]
140474202: small subunit 18S ribosomal RNA [K01979]
140474205: small subunit 18S ribosomal RNA [K01979]
140474211: small subunit 18S ribosomal RNA [K01979]
140474212: small subunit 18S ribosomal RNA [K01979]
140474218: small subunit 18S ribosomal RNA [K01979]
140474219: small subunit 18S ribosomal RNA [K01979]
140474220: small subunit 18S ribosomal RNA [K01979]
140474226: small subunit 18S ribosomal RNA [K01979]
140474227: small subunit 18S ribosomal RNA [K01979]
140474233: small subunit 18S ribosomal RNA [K01979]
140474234: small subunit 18S ribosomal RNA [K01979]
140474242: small subunit 18S ribosomal RNA [K01979]
140474247: small subunit 18S ribosomal RNA [K01979]
140474248: small subunit 18S ribosomal RNA [K01979]
140474253: small subunit 18S ribosomal RNA [K01979]
140474254: small subunit 18S ribosomal RNA [K01979]
140474263: small subunit 18S ribosomal RNA [K01979]
140474264: small subunit 18S ribosomal RNA [K01979]
140474269: small subunit 18S ribosomal RNA [K01979]
140474275: small subunit 18S ribosomal RNA [K01979]
140474276: small subunit 18S ribosomal RNA [K01979]
140474284: small subunit 18S ribosomal RNA [K01979]
140474285: small subunit 18S ribosomal RNA [K01979]
140474291: small subunit 18S ribosomal RNA [K01979]
140474292: small subunit 18S ribosomal RNA [K01979]
140474297: small subunit 18S ribosomal RNA [K01979]
140474298: small subunit 18S ribosomal RNA [K01979]
140474302: small subunit 18S ribosomal RNA [K01979]
140474308: small subunit 18S ribosomal RNA [K01979]
140474309: small subunit 18S ribosomal RNA [K01979]
140474313: small subunit 18S ribosomal RNA [K01979]
140474320: small subunit 18S ribosomal RNA [K01979]
140474322: small subunit 18S ribosomal RNA [K01979]
140474327: small subunit 18S ribosomal RNA [K01979]
140474328: small subunit 18S ribosomal RNA [K01979]
140474335: small subunit 18S ribosomal RNA [K01979]
140474336: small subunit 18S ribosomal RNA [K01979]
140474341: small subunit 18S ribosomal RNA [K01979]
140474343: small subunit 18S ribosomal RNA [K01979]
140474350: small subunit 18S ribosomal RNA [K01979]
140474351: small subunit 18S ribosomal RNA [K01979]
140474356: small subunit 18S ribosomal RNA [K01979]
140474357: small subunit 18S ribosomal RNA [K01979]
140474361: small subunit 18S ribosomal RNA [K01979]
140474363: small subunit 18S ribosomal RNA [K01979]
140474369: small subunit 18S ribosomal RNA [K01979]
140474376: small subunit 18S ribosomal RNA [K01979]
140474377: small subunit 18S ribosomal RNA [K01979]
140474384: small subunit 18S ribosomal RNA [K01979]
140474385: small subunit 18S ribosomal RNA [K01979]
140474388: small subunit 18S ribosomal RNA [K01979]
140474389: small subunit 18S ribosomal RNA [K01979]
140474394: small subunit 18S ribosomal RNA [K01979]
140474395: small subunit 18S ribosomal RNA [K01979]
140474401: small subunit 18S ribosomal RNA [K01979]
140474403: small subunit 18S ribosomal RNA [K01979]
140474408: small subunit 18S ribosomal RNA [K01979]
140474409: small subunit 18S ribosomal RNA [K01979]
140474418: small subunit 18S ribosomal RNA [K01979]
140474419: small subunit 18S ribosomal RNA [K01979]
140474425: small subunit 18S ribosomal RNA [K01979]
140474426: small subunit 18S ribosomal RNA [K01979]
140474433: small subunit 18S ribosomal RNA [K01979]
140474434: small subunit 18S ribosomal RNA [K01979]
140474441: small subunit 18S ribosomal RNA [K01979]
140474442: small subunit 18S ribosomal RNA [K01979]
140474447: small subunit 18S ribosomal RNA [K01979]
140474448: small subunit 18S ribosomal RNA [K01979]
140474454: small subunit 18S ribosomal RNA [K01979]
140474460: small subunit 18S ribosomal RNA [K01979]
140474462: small subunit 18S ribosomal RNA [K01979]
140474467: small subunit 18S ribosomal RNA [K01979]
140474473: small subunit 18S ribosomal RNA [K01979]
140474474: small subunit 18S ribosomal RNA [K01979]
140474478: small subunit 18S ribosomal RNA [K01979]
140474485: small subunit 18S ribosomal RNA [K01979]
140474486: small subunit 18S ribosomal RNA [K01979]
140474491: small subunit 18S ribosomal RNA [K01979]
140474492: small subunit 18S ribosomal RNA [K01979]
